Organism: Anthoceros agrestis
Source: MapMan bin assignment (PLAZA 5.0)

Genes assigned to this bin (1):
- AagrBONN_evm.TU.Sc2ySwM_362.576

MapMan bin: Cytoskeleton organisation > microtubular network > Dynein microtubule-based motor protein complex > intermediate chain
Identifier: 20.1.4.2
Parent bin: Cytoskeleton organisation > microtubular network > Dynein microtubule-based motor protein complex
